MapMan bin: RNA processing > pre-mRNA splicing > U2-type-intron-specific major spliceosome > U4/U6 U5 small nuclear ribonucleoprotein particle (snRNP) > protein factor (PRPF3)
Species: Schrenkiella parvula
Database: MapMan bin assignment (PLAZA 5.0)
Identifier: 16.2.1.5.3
Parent bin: RNA processing > pre-mRNA splicing > U2-type-intron-specific major spliceosome > U4/U6 U5 small nuclear ribonucleoprotein particle (snRNP)

Genes assigned to this bin (1):
- Sp1g24240
